Rho guanine nucleotide exchange factor 7 with phosphate (Rho guanine nucleotide exchange factor 7, Arhgef7, UniProt O55043)

Organism: Rattus norvegicus
Cofactors: Phosphate

Reactions catalysed:
Cell division control protein 42 homolog with GDP + Guanosine triphosphate => Cell division control protein 42 homolog with GTP + Guanosine diphosphate

Reactions it takes part in:
Rho guanine nucleotide exchange factor 7 => Rho guanine nucleotide exchange factor 7 with phosphate; catalysed by cAMP-dependent protein kinase catalytic subunit beta

Function:
Acts as a RAC1 guanine nucleotide exchange factor (GEF) and can induce membrane ruffling. Functions in cell migration, attachment and cell spreading. Promotes targeting of RAC1 to focal adhesions. May function as a positive regulator of apoptosis. Downstream of NMDA receptors and CaMKK-CaMK1 signaling cascade, promotes the formation of spines and synapses in hippocampal neurons (By similarity).